Pathway: cGMP-PKG signaling pathway - Bos taurus (cow)
KEGG pathway bta04022
Organism: Bos taurus (cow) (Eukaryotes > Animals > Mammals > Artiodactyla)
Derived from the reference map by orthology, which does not show that the pathway is active here.
Class: Environmental Information Processing > Signal transduction

Cyclic GMP (cGMP) is the intracellular second messenger that mediates the action of nitric oxide (NO) and natriuretic peptides (NPs), regulating a broad array of physiologic processes. The elevated intracellular cGMP level exerts its physiological action through two forms of cGMP-dependent protein kinase (PKG), cGMP-regulated phosphodiesterases (PDE2, PDE3) and cGMP-gated cation channels, among which PKGs might be the primary mediator. PKG1 isoform-specific activation of established substrates leads to reduction of cytosolic calcium concentration and/or decrease in the sensitivity of myofilaments to Ca2+ (Ca2+-desensitization), resulting in smooth muscle relaxation. In cardiac myocyte, PKG directly phosphorylates a member of the transient potential receptor canonical channel family, TRPC6, suppressing this nonselective ion channel's Ca2+ conductance, G-alpha-q agonist-induced NFAT activation, and myocyte hypertrophic responses. PKG also opens mitochondrial ATP-sensitive K+ (mitoKATP) channels and subsequent release of ROS triggers cardioprotection.

## Interactions and regulation (reference wiring, genes placed by orthology)
- AGTR1 group (AGTR1, EDNRA, EDNRB, ADRA1A, ADRA1B, ADRA1D, ADRA2A, ADRA2B, ADRA2C) activates GNAQ/GNA11 and GNA12/GNA13.
- AGTR1 group indirectly activates TRPC6.
- GNAQ/GNA11 activates PLCB4 group (PLCB4, PLCB1, PLCB2, PLCB3).
- PLCB4 group activates D-myo-Inositol 1,4,5-trisphosphate.
- D-myo-Inositol 1,4,5-trisphosphate activates ITPR1/ITPR2/ITPR3.
- GNA12/GNA13 indirectly activates RHOA.
- RHOA activates ROCK1/ROCK2.
- ROCK1/ROCK2 inhibits PPP1CC group (PPP1CC, PPP1CA, PPP1CB, PPP1R12A) by phosphorylation.
- PPP1CC group inhibits MYL9 by phosphorylation.
- PPP3CA group (PPP3CA, PPP3CC, PPP3CB, PPP3R1, PPP3R2) activates NFATC1 group (NFATC1, NFATC2, NFATC3, NFATC4) by dephosphorylation.
- NFATC1 group binds MEF2A group (MEF2A, MEF2B, MEF2C, MEF2D) and the complex of GATA4 + SRF.
- NFATC1 group induces expression of MYH6/MYH7, NPPB and TRPC6.
- Calcium cation activates CALM2 group (CALM2, CALM, CALM3, CALML5, CALML4, CALM1, CALML6, 104973792 [CALM]).
- CALM2 group activates MYLK group (MYLK, MYLK4, MYLK3, MYLK2).
- MYLK group activates MYL9 by phosphorylation.
- NPPA activates NPR1.
- NPR1 activates 3',5'-Cyclic GMP.
- 3',5'-Cyclic GMP activates PRKG1/PRKG2, CNGA1/CNGB1 and PDE2A.
- 3',5'-Cyclic GMP inhibits PDE3A/PDE3B.
- PRKG1/PRKG2 activates SLC8A1/SLC8A2/SLC8A3, ATP1A1 group (ATP1A1, ATP1A3, ATP1A2, ATP1A4, ATP1B2, ATP1B4, ATP1B1, ATP1B3, FXYD2) and ATP2B4 group (ATP2B4, ATP2B1, ATP2B3, ATP2B2).
- PRKG1/PRKG2 indirectly activates PRKCE.
- PRKG1/PRKG2 activates KCNMA1 group (KCNMA1, KCNU1, KCNMB1, KCNMB2, KCNMB3, KCNMB4), RGS2, GTF2I, IRAG1, PLN, CREB1 group (CREB1, ATF2, ATF4, CREB3, CREB3L3, CREB3L1, CREB3L4, CREB3L2, CREB5, ATF6B), BAD, VASP, RAF1 and PPP1CC group by phosphorylation.
- PRKG1/PRKG2 inhibits TRPC6, CACNA1C group (CACNA1C, CACNA1D, CACNA1F, CACNA1S) and PLCB4 group by phosphorylation.
- RGS2 indirectly inhibits GNAQ/GNA11.
- KCNMA1 group inhibits CACNA1C group.
- IRAG1 inhibits ITPR1/ITPR2/ITPR3.
- PLN binds ATP2A3/ATP2A1/ATP2A2.
- PRKCE activates KCNJ8.
- RAF1 activates MAP2K1/MAP2K2/101905399 [MAP2K1] by phosphorylation.
- MAP2K1/MAP2K2/101905399 [MAP2K1] activates MAPK1/MAPK3 by phosphorylation.
- NPPB activates NPR1.
- NPPC activates NPR2.
- NPR2 activates 3',5'-Cyclic GMP.
- ADCY1 group (ADCY1, ADCY2, ADCY3, ADCY4, ADCY5, ADCY6, ADCY7, ADCY8, ADCY9) activates 3',5'-Cyclic AMP.
- Hydrogen peroxide indirectly activates PRKCE.
- PRKCE inhibits VDAC1 group (VDAC1, VDAC2, VDAC3, SLC25A4, SLC25A5, SLC25A6, SLC25A31, PPIF, 132344463 [SLC25A4S], 787122 [SLC25A4S]).
- INS activates INSR.
- INSR activates IRS1 group (IRS1, IRS2, IRS3, IRS4).
- IRS1 group activates PIK3CG/PIK3R6/PIK3R5.
- PIK3CG/PIK3R6/PIK3R5 activates AKT3/AKT1/AKT2.
- AKT3/AKT1/AKT2 activates NOS3 by phosphorylation.
- NOS3 activates Nitric oxide.
- Nitric oxide activates GUCY1A1 group (GUCY1A1, GUCY1A2, GUCY1B1, 112449027 [GUCY1B]).
- GUCY1A1 group activates 3',5'-Cyclic GMP.
- KNG1 activates BDKRB2.
- BDKRB2 activates GNAI1/GNAI2/GNAI3.
- GNAI1/GNAI2/GNAI3 activates PIK3CG/PIK3R6/PIK3R5.
- Adenosine activates ADORA1/ADORA3.
- ADORA1/ADORA3 activates GNAI1/GNAI2/GNAI3.
- OPRD1 activates GNAI1/GNAI2/GNAI3.
- ADRB1/ADRB2/ADRB3 activates GNAI1/GNAI2/GNAI3.
- GNAI1/GNAI2/GNAI3 activates NOS3.

## Genes
- PLN (100125240): cardiac phospholamban [K05852]
- AKT3 (100137872): RAC-gamma serine/threonine-protein kinase [K04456; EC 2.7.11.1]
- MEF2B (100271851): myocyte-specific enhancer factor 2B [K09261]
- MYH6 (100296004): myosin-6 [K17751]
- CALM2 (100297344): calmodulin-2 [K02183]
- IRS2 (100300012): insulin receptor substrate 2 [K07187]
- MEF2D (100336730): myocyte-specific enhancer factor 2D [K09262]
- CACNA1S (100337204): voltage-dependent L-type calcium channel subunit alpha-1S isoform X1 [K04857]
- RGS2 (100848920): regulator of G-protein signaling 2 isoform X1 [K18154]
- 101905399: LOW QUALITY PROTEIN: dual specificity mitogen-activated protein kinase kinase 1-like [K04368; EC 2.7.12.2]
- 104973792: uncharacterized protein LOC104973792 [K02183]
- IRS3 (107131843): insulin receptor substrate 1 isoform X1 [K17445]
- 112449027: guanylate cyclase soluble subunit beta-2-like [K12319; EC 4.6.1.2]
- 132344463: ADP/ATP translocase 3 [K05863]
- INS (280829): insulin preproprotein [K04526]
- KNG1 (280833): kininogen-1 isoform II precursor [K03898]
- AKT1 (280991): RAC-alpha serine/threonine-protein kinase [K04456; EC 2.7.11.1]
- GUCY1A1 (281216): guanylate cyclase soluble subunit alpha-1 [K12318; EC 4.6.1.2]
- NPPA (281355): natriuretic peptides A precursor [K12334]
- NPPC (281356): C-type natriuretic peptide precursor [K12336]
- NPR2 (281357): atrial natriuretic peptide receptor 2 precursor [K12324; EC 4.6.1.2]
- ADCY1 (281601): adenylate cyclase type 1 [K08041; EC 4.6.1.1]
- ADCY7 (281603): adenylate cyclase type 7 [K08047; EC 4.6.1.1]
- ADRB1 (281604): beta-1 adrenergic receptor [K04141]
- ADRB2 (281605): beta-2 adrenergic receptor [K04142]
- ADRB3 (281606): beta-3 adrenergic receptor [K04143]
- AGTR1 (281607): type-1 angiotensin II receptor [K04166]
- CNGA1 (281700): cGMP-gated cation channel alpha-1 [K04948]
- CNGB1 (281702): cyclic nucleotide-gated cation channel beta-1 isoform a [K04952]
- CREB1 (281713): cyclic AMP-responsive element-binding protein 1 [K05870]
- CREB3 (281715): cyclic AMP-responsive element-binding protein 3 [K09048]
- EDNRA (281749): endothelin-1 receptor precursor [K04197]
- EDNRB (281750): endothelin receptor type B precursor [K04198]
- FXYD2 (281773): sodium/potassium-transporting ATPase subunit gamma [K01538]
- GNA11 (281788): guanine nucleotide-binding protein subunit alpha-11 [K04635]
- GNAI1 (281790): guanine nucleotide-binding protein G(i) subunit alpha-1 [K04630]
- GNAI2 (281791): guanine nucleotide-binding protein G(i) subunit alpha-2 [K04630]
- ITPR2 (281878): inositol 1,4,5-trisphosphate receptor type 2 [K04959]
- ITPR3 (281879): inositol 1,4,5-trisphosphate receptor type 3 [K04960]
- IRAG1 (281918): inositol 1,4,5-triphosphate receptor associated 1 isoform a [K12337]
- PDE2A (281971): cGMP-dependent 3',5'-cyclic phosphodiesterase isoform PDE2A1 [K18283; EC 3.1.4.17]
- PDE5A (281972): cGMP-specific 3',5'-cyclic phosphodiesterase [K13762; EC 3.1.4.35]
- PLCB4 (281985): 1-phosphatidylinositol 4,5-bisphosphate phosphodiesterase beta-4 [K05858; EC 3.1.4.11]
- PRKG1 (282004): cGMP-dependent protein kinase 1 [K07376; EC 2.7.11.12]
- ROCK2 (282041): rho-associated protein kinase 2 [K17388; EC 2.7.11.39]
- VDAC1 (282119): voltage-dependent anion-selective channel protein 1 [K05862]
- VDAC2 (282120): voltage-dependent anion-selective channel protein 2 [K15040]
- ADORA1 (282133): adenosine receptor A1 [K04265]
- ADRA1A (282134): alpha-1A adrenergic receptor [K04135]
- ADRA2A (282135): alpha-2A adrenergic receptor [K04138]
- ATP1A1 (282144): sodium/potassium-transporting ATPase subunit alpha-1 [K01539; EC 7.2.2.13]
- ATP2B4 (282146): plasma membrane calcium-transporting ATPase 4 [K05850; EC 7.2.2.10]
- PPP1CC (282318): serine/threonine-protein phosphatase PP1-gamma catalytic subunit [K06269; EC 3.1.3.16]
- PPP3R1 (282321): calcineurin subunit B type 1 [K06268]
- GUCY1B1 (282433): guanylate cyclase soluble subunit beta-1 [K12319; EC 4.6.1.2]
- SLC25A4 (282478): ADP/ATP translocase 1 [K05863]
- SLC25A5 (282479): ADP/ATP translocase 2 [K05863]
- SLC25A6 (282480): ADP/ATP translocase 3 [K05863]
- ATP1B2 (282562): sodium/potassium-transporting ATPase subunit beta-2 [K01540]
- KCNJ8 (282572): ATP-sensitive inward rectifier potassium channel 8 [K05001]
- KCNMA1 (282573): calcium-activated potassium channel subunit alpha-1 [K04936]
- ATP1A3 (282598): sodium/potassium-transporting ATPase subunit alpha-3 isoform X1 [K01539; EC 7.2.2.13]
- ATP2B1 (282641): plasma membrane calcium-transporting ATPase 1 [K05850; EC 7.2.2.10]
- MYH7 (282714): myosin-7 [K17751]
- VDAC3 (282716): voltage-dependent anion-selective channel protein 3 [K15041]
- PPP3CA (286852): protein phosphatase 3 catalytic subunit alpha [K04348; EC 3.1.3.16]
- NOS3 (287024): nitric oxide synthase, endothelial [K13242; EC 1.14.13.39]
- PLCB1 (287026): 1-phosphatidylinositol 4,5-bisphosphate phosphodiesterase beta-1 [K05858; EC 3.1.4.11]
- ITPR1 (317697): inositol 1,4,5-trisphosphate receptor type 1 [K04958]
- CALM (326597): calmodulin [K02183]
- MAPK1 (327672): mitogen-activated protein kinase 1 [K04371; EC 2.7.11.24]
- GATA4 (327716): transcription factor GATA-4 [K09183]
- SLC8A1 (337925): sodium/calcium exchanger 1 precursor [K05849]
- MYLK (338037): myosin light chain kinase, smooth muscle isoform 1 [K00907; EC 2.7.11.18]
- RHOA (338049): transforming protein RhoA [K04513]
- ADRA2C (407139): alpha-2C adrenergic receptor [K04140]
- ADRA1B (407140): alpha-1B adrenergic receptor [K04136]
- TRPC6 (407151): short transient receptor potential channel 6 [K04969]
- KCNMB1 (407176): calcium-activated potassium channel subunit beta-1 [K04937]
- MEF2A (407231): myocyte-specific enhancer factor 2A [K09260]
- CACNA1D (408013): voltage-dependent L-type calcium channel subunit alpha-1D [K04851]
- CACNA1C (408015): voltage-dependent L-type calcium channel subunit alpha-1C isoform X1 [K04850]
- INSR (408017): insulin receptor isoform X1 [K04527; EC 2.7.10.1]
- PPIF (414346): peptidyl-prolyl cis-trans isomerase F, mitochondrial precursor [K09565; EC 5.2.1.8]
- ATP2B3 (504353): plasma membrane calcium-transporting ATPase 3 [K05850; EC 7.2.2.10]
- GNA13 (505611): guanine nucleotide-binding protein subunit alpha-13 [K04639]
- ADCY5 (505740): adenylate cyclase type 5 [K08045; EC 4.6.1.1]
- MYL9 (505964): myosin regulatory light polypeptide 9 [K12755]
- PRKCE (507041): protein kinase C epsilon type [K18050; EC 2.7.11.13]
- NPPB (508734): natriuretic peptides B precursor [K12335]
- PLCB2 (508888): 1-phosphatidylinositol 4,5-bisphosphate phosphodiesterase beta-2 [K05858; EC 3.1.4.11]
- ATF4 (509107): cyclic AMP-dependent transcription factor ATF-4 [K04374]
- CACNA1F (509779): voltage-dependent L-type calcium channel subunit alpha-1F [K04853]
- ATF2 (509827): cyclic AMP-dependent transcription factor ATF-2 [K04450]
- ADCY6 (509936): adenylate cyclase type 6 [K08046; EC 4.6.1.1]
- ATP1B4 (510026): protein ATP1B4 [K01540]
- MAP2K2 (510434): dual specificity mitogen-activated protein kinase kinase 2 [K04369; EC 2.7.12.2]
- ADCY2 (510708): adenylate cyclase type 2 [K08042; EC 4.6.1.1]
- NFATC1 (511224): nuclear factor of activated T-cells, cytoplasmic 1 [K04446]
- MEF2C (512254): myocyte-specific enhancer factor 2C [K04454]
- ATP2A3 (512313): sarcoplasmic/endoplasmic reticulum calcium ATPase 3 [K05853; EC 7.2.2.10]
- CREB3L3 (513010): cyclic AMP-responsive element-binding protein 3-like protein 3 [K09048]
- RGS2 (513055): regulator of G-protein signaling 2 [K18154]
- CREB3L1 (513105): cyclic AMP-responsive element-binding protein 3-like protein 1 [K09048]
- ATF6B (513928): cyclic AMP-dependent transcription factor ATF-6 beta [K09049]
- IRS4 (514607): insulin receptor substrate 4 [K17446]
- VASP (514902): vasodilator-stimulated phosphoprotein [K06274]
- GNA12 (515159): guanine nucleotide-binding protein subunit alpha-12 [K04346]
- ATP1A2 (515161): sodium/potassium-transporting ATPase subunit alpha-2 [K01539; EC 7.2.2.13]
- PIK3R6 (515621): phosphoinositide 3-kinase regulatory subunit 6 [K21290]
- PLCB3 (515669): 1-phosphatidylinositol 4,5-bisphosphate phosphodiesterase beta-3 [K05858; EC 3.1.4.11]
- PPP1CA (516175): serine/threonine-protein phosphatase PP1-alpha catalytic subunit [K06269; EC 3.1.3.16]
- ADRA2B (516422): alpha-2B adrenergic receptor [K04139]
- MYLK4 (518025): myosin light chain kinase family member 4 isoform X1 [K00907; EC 2.7.11.18]
- ATP2A1 (518117): sarcoplasmic/endoplasmic reticulum calcium ATPase 1 [K05853; EC 7.2.2.10]
- ATP1B1 (519758): sodium/potassium-transporting ATPase subunit beta-1 [K01540]
- CALM3 (520277): calmodulin-3 [K02183]
- CALML5 (520404): calmodulin-like protein 5 [K02183]
- KCNMB4 (520448): calcium-activated potassium channel subunit beta-4 [K04941]
- RAF1 (521196): RAF proto-oncogene serine/threonine-protein kinase [K04366; EC 2.7.11.1]
- KCNU1 (524144): potassium channel subfamily U member 1 [K05274]
- ADCY9 (525482): adenylate cyclase type 9 [K08049; EC 4.6.1.1]
- MYLK3 (526379): myosin light chain kinase 3 isoform X1 [K00907; EC 2.7.11.18]
- CREB3L4 (529566): cyclic AMP-responsive element-binding protein 3-like protein 4 isoform X5 [K09048]
- PIK3CG (530001): phosphatidylinositol 4,5-bisphosphate 3-kinase catalytic subunit gamma isoform [K21289; EC 2.7.1.153]
- NFATC2 (530401): nuclear factor of activated T-cells, cytoplasmic 2 isoform X1 [K17332]
- MAPK3 (531391): mitogen-activated protein kinase 3 [K04371; EC 2.7.11.24]
- ATP1B3 (532844): sodium/potassium-transporting ATPase subunit beta-3 [K01540]
- SRF (533039): serum response factor [K04378]
- NPR1 (533048): atrial natriuretic peptide receptor 1 precursor [K12323; EC 4.6.1.2]
- MAP2K1 (533199): dual specificity mitogen-activated protein kinase kinase 1 [K04368; EC 2.7.12.2]
- PDE3B (533323): cGMP-inhibited 3',5'-cyclic phosphodiesterase 3B [K13296; EC 3.1.4.17]
- PRKG2 (533330): cGMP-dependent protein kinase 2 [K19477; EC 2.7.11.12]
- MYLK2 (533378): myosin light chain kinase 2, skeletal/cardiac muscle [K00907; EC 2.7.11.18]
- PPP3CC (533527): serine/threonine-protein phosphatase 2B catalytic subunit gamma isoform [K04348; EC 3.1.3.16]
- CREB5 (534129): cyclic AMP-responsive element-binding protein 5 [K09047]
- KCNMB2 (534568): calcium-activated potassium channel subunit beta-2 [K04938]
- GTF2I (534669): general transcription factor II-I [K03121]
- AKT2 (534923): RAC-beta serine/threonine-protein kinase [K04456; EC 2.7.11.1]
- ADCY8 (535017): adenylate cyclase type 8 [K08048; EC 4.6.1.1]
- ADCY3 (535603): adenylate cyclase type 3 [K08043; EC 4.6.1.1]
- SLC8A2 (535881): sodium/calcium exchanger 2 isoform X1 [K05849]
- PDE3A (536636): LOW QUALITY PROTEIN: cGMP-inhibited 3',5'-cyclic phosphodiesterase 3A [K19021; EC 3.1.4.17]
- GNAQ (536654): guanine nucleotide-binding protein G(q) subunit alpha [K04634]
- ATP1A4 (537960): sodium/potassium-transporting ATPase subunit alpha-4 [K01539; EC 7.2.2.13]
- IRS1 (538598): insulin receptor substrate 1 [K16172]
- PPP1R12A (538606): protein phosphatase 1 regulatory subunit 12A [K06270]
- PPP1CB (538829): serine/threonine-protein phosphatase PP1-beta catalytic subunit [K06269; EC 3.1.3.16]
- BDKRB2 (538896): B2 bradykinin receptor [K03916]
- CALML4 (539277): calmodulin-like protein 4 [K02183]
- GNAI3 (539521): guanine nucleotide-binding protein G(i) subunit alpha-3 [K04630]
- ADRA1D (539543): alpha-1D adrenergic receptor [K04137]
- KCNMB3 (539609): calcium-activated potassium channel subunit beta-3 [K04939]
- SLC8A3 (540307): sodium/calcium exchanger 3 precursor [K05849]
- ATP2A2 (540568): sarcoplasmic/endoplasmic reticulum calcium ATPase 2 [K05853; EC 7.2.2.10]
- NFATC3 (541127): nuclear factor of activated T-cells, cytoplasmic 3 [K17333]
- SLC25A31 (541168): ADP/ATP translocase 4 [K05863]
- GUCY1A2 (613600): guanylate cyclase soluble subunit alpha-2 [K12318; EC 4.6.1.2]
- ATP2B2 (613800): plasma membrane calcium-transporting ATPase 2 [K05850; EC 7.2.2.10]
- PIK3R5 (614838): phosphoinositide 3-kinase regulatory subunit 5 isoform X3 [K21290]
- BAD (615013): bcl2-associated agonist of cell death [K02158]
- CALM1 (617095): calmodulin-1 [K02183]
- CALML6 (617412): LOW QUALITY PROTEIN: calmodulin-like protein 6 [K02183]
- PPP3R2 (617585): calcineurin subunit B type 2 [K06268]
- ADORA3 (780806): adenosine receptor A3 isoform 1 [K04268]
- OPRD1 (781956): delta-type opioid receptor [K04213]
- CREB3L2 (785086): cyclic AMP-responsive element-binding protein 3-like protein 2 [K09048]
- ROCK1 (785911): rho-associated protein kinase 1 isoform X1 [K04514; EC 2.7.11.39]
- 787122: ADP/ATP translocase 1 [K05863]
- NFATC4 (788119): nuclear factor of activated T-cells, cytoplasmic 4 [K17334]
- ADCY4 (788151): adenylate cyclase type 4 [K08044; EC 4.6.1.1]
- PPP3CB (790867): serine/threonine-protein phosphatase 2B catalytic subunit beta isoform [K04348; EC 3.1.3.16]

## Compounds on the reference map, across all species
AMP; Hydrogen peroxide; Calcium cation; GMP; Adenosine; Potassium cation; Nitric oxide; 3',5'-Cyclic AMP; 3',5'-Cyclic GMP; D-myo-Inositol 1,4,5-trisphosphate

## Related pathways
- MAPK signaling pathway; Calcium signaling pathway; PI3K-Akt signaling pathway; Apoptosis; Vascular smooth muscle contraction; Phototransduction

## References
- Francis SH et al. cGMP-dependent protein kinases and cGMP phosphodiesterases in nitric oxide and cGMP action. Pharmacol Rev 62:525-63 (2010) doi:10.1124/pr.110.002907
- Feil R and Kemp-Harper B. cGMP signalling: from bench to bedside. Conference on cGMP generators, effectors and therapeutic implications. EMBO Rep 7:149-53 (2006) doi:10.1038/sj.embor.7400627
- Takimoto E. Cyclic GMP-dependent signaling in cardiac myocytes. Circ J 76:1819-25 (2012) doi:10.1253/circj.CJ-12-0664
- Hofmann F et al. Function of cGMP-dependent protein kinases as revealed by gene deletion. Physiol Rev 86:1-23 (2006) doi:10.1152/physrev.00015.2005
- Kuebler WM. The Janus-faced regulation of endothelial permeability by cyclic GMP. Am J Physiol Lung Cell Mol Physiol 301:L157-60 (2011) doi:10.1152/ajplung.00192.2011
- Schlossmann J and Desch M. IRAG and novel PKG targeting in the cardiovascular system. Am J Physiol Heart Circ Physiol 301:H672-82 (2011) doi:10.1152/ajpheart.00198.2011
- Murthy KS. Signaling for contraction and relaxation in smooth muscle of the gut. Annu Rev Physiol 68:345-74 (2006) doi:10.1146/annurev.physiol.68.040504.094707
- Sanders KM et al. Regulation of gastrointestinal motility--insights from smooth muscle biology. Nat Rev Gastroenterol Hepatol 9:633-45 (2012) doi:10.1038/nrgastro.2012.168
- Gao Y. The multiple actions of NO. Pflugers Arch 459:829-39 (2010) doi:10.1007/s00424-009-0773-9
- Wang X and Robinson PJ. Cyclic GMP-dependent protein kinase and cellular signaling in the nervous system. J Neurochem 68:443-56 (1997) PMID:9003029
- Tsai EJ and Kass DA. Cyclic GMP signaling in cardiovascular pathophysiology and therapeutics. Pharmacol Ther 122:216-38 (2009) doi:10.1016/j.pharmthera.2009.02.009
- Villanueva C and Giulivi C. Subcellular and cellular locations of nitric oxide synthase isoforms as determinants of health and disease. Free Radic Biol Med 49:307-16 (2010) doi:10.1016/j.freeradbiomed.2010.04.004
- Schlossmann J and Hofmann F. cGMP-dependent protein kinases in drug discovery. Drug Discov Today 10:627-34 (2005) doi:10.1016/S1359-6446(05)03406-9
- Kass DA et al. Phosphodiesterase type 5: expanding roles in cardiovascular regulation. Circ Res 101:1084-95 (2007) doi:10.1161/CIRCRESAHA.107.162511
- Uckert S et al. Update on phosphodiesterase (PDE) isoenzymes as pharmacologic targets in urology: present and future. Eur Urol 50:1194-207; discussion 1207 (2006) doi:10.1016/j.eururo.2006.05.025
- Yan C et al. Functional interplay between angiotensin II and nitric oxide: cyclic GMP as a key mediator. Arterioscler Thromb Vasc Biol 23:26-36 (2003) doi:10.1161/01.ATV.0000046231.17365.9D
- McKinsey TA and Kass DA. Small-molecule therapies for cardiac hypertrophy: moving beneath the cell surface. Nat Rev Drug Discov 6:617-35 (2007) doi:10.1038/nrd2193
- Koitabashi N et al. Cyclic GMP/PKG-dependent inhibition of TRPC6 channel activity and expression negatively regulates cardiomyocyte NFAT activation Novel mechanism of cardiac stress modulation by PDE5 inhibition. J Mol Cell Cardiol 48:713-24 (2010) doi:10.1016/j.yjmcc.2009.11.015
- Costa AD et al. cGMP signalling in pre- and post-conditioning: the role of mitochondria. Cardiovasc Res 77:344-52 (2008) doi:10.1093/cvr/cvm050
- Boengler K et al. Loss of cardioprotection with ageing. Cardiovasc Res 83:247-61 (2009) doi:10.1093/cvr/cvp033
- Gao Y et al. Preservation of cGMP-induced relaxation of pulmonary veins of fetal lambs exposed to chronic high altitude hypoxia: role of PKG and Rho kinase. Am J Physiol Lung Cell Mol Physiol 295:L889-96 (2008) doi:10.1152/ajplung.00463.2007
- Li Z et al. A mitogen-activated protein kinase-dependent signaling pathway in the activation of platelet integrin alpha IIbbeta3. J Biol Chem 276:42226-32 (2001) doi:10.1074/jbc.M106129200
- Xie J et al. Cardioprotection by Klotho through downregulation of TRPC6 channels in the mouse heart. Nat Commun 3:1238 (2012) doi:10.1038/ncomms2240
